L-leucine biosynthesis in Methanosphaerula palustris E1-9c

Class: Amino-acid biosynthesis. Proteins placed by automatic annotation (unreviewed entries).

Sub-pathway: L-leucine from 3-methyl-2-oxobutanoate
Step 2 of 4: 3-isopropylmalate dehydratase (EC 4.2.1.33). Genes: leuC (Mpal_2143, B8GDU0), leuC (Mpal_0185, B8GJ01), leuD (Mpal_0186, B8GJ02)
  (2R,3S)-3-isopropylmalate = (2S)-2-isopropylmalate [RHEA:32287]
Step 4 of 4: branched-chain-amino-acid transaminase (EC 2.6.1.42). Genes: ilvE (Mpal_0677, B8GFJ6)
  L-valine + 2-oxoglutarate = 3-methyl-2-oxobutanoate + L-glutamate [RHEA:24813]
  L-leucine + 2-oxoglutarate = 4-methyl-2-oxopentanoate + L-glutamate [RHEA:18321]
  L-isoleucine + 2-oxoglutarate = (S)-3-methyl-2-oxopentanoate + L-glutamate [RHEA:24801]
